N(7)-methylguanine-tRNA biosynthesis in Mangrovihabitans endophyticus

Class: tRNA modification. Proteins placed by automatic annotation (unreviewed entries).

Member: tRNA (guanine(46)-N(7))-methyltransferase (EC 2.1.1.33). Genes: trmB (GCM10012284_18870, A0A8J3BXK7)
  guanosine(46) in tRNA + S-adenosyl-L-methionine = N(7)-methylguanosine(46) in tRNA + S-adenosyl-L-homocysteine [RHEA:42708]
